AGORA2 Auritidibacter ignavus IMMIB L 1656: ROS detoxification
Organism: Auritidibacter ignavus IMMIB L 1656
3 reactions and 4 genes.

reaction | equation | compartment | EC | gene rule | PMID
SPODM: Superoxide Dismutase | 2 H+ + 2 superoxide => Hydrogen peroxide + O2 | cytosol | 1.15.1.1 | Auritidibacter_ignavus_IMMIB_L_1656__.RAST.CDS.2354 | -
THIORDXi: hydrogen peroxide reductase (thioredoxin) | Hydrogen peroxide + Reduced thioredoxin => 2 H2O + Oxidized thioredoxin | cytosol | 1.11.1.7 | Auritidibacter_ignavus_IMMIB_L_1656__.RAST.CDS.1168 or Auritidibacter_ignavus_IMMIB_L_1656__.RAST.CDS.2168 | -
r0010: Hydrogen-Peroxide:Hydrogen-Peroxide Oxidoreductase Ec:1.11.1.6 | 2 Hydrogen peroxide => 2 H2O + O2 | cytosol | 1.11.1.6 | Auritidibacter_ignavus_IMMIB_L_1656__.RAST.CDS.1722 | -

Genes: Auritidibacter_ignavus_IMMIB_L_1656__.RAST.CDS.2354, Auritidibacter_ignavus_IMMIB_L_1656__.RAST.CDS.1168, Auritidibacter_ignavus_IMMIB_L_1656__.RAST.CDS.2168, Auritidibacter_ignavus_IMMIB_L_1656__.RAST.CDS.1722